Organism: Clostridium fessum. Proteins placed by automatic annotation (unreviewed entries).

Member: D-alanine--D-alanine ligase (EC 6.3.2.4). Genes: ddl (C7U56_06785, A0A2T3FS02)
  2 D-alanine + ATP = D-alanyl-D-alanine + ADP + phosphate + H(+) [RHEA:11224]
Member: UDP-N-acetylmuramate dehydrogenase (EC 1.3.1.98). Genes: murB (C7U56_09695, A0A2T3FNG6)
  UDP-N-acetyl-alpha-D-muramate + NADP(+) = UDP-N-acetyl-3-O-(1-carboxyvinyl)-alpha-D-glucosamine + NADPH + H(+) [RHEA:12248]
Member: glutamate racemase (EC 5.1.1.3). Genes: murI (C7U56_06780, A0A2T3FQP4)
  L-glutamate = D-glutamate [RHEA:12813]
Member: UDP-N-acetylmuramoyl-L-alanine--D-glutamate ligase (EC 6.3.2.9). Genes: murD (C7U56_00380, A0A2T3FT50)
  UDP-N-acetyl-alpha-D-muramoyl-L-alanine + D-glutamate + ATP = UDP-N-acetyl-alpha-D-muramoyl-L-alanyl-D-glutamate + ADP + phosphate + H(+) [RHEA:16429]
Member: UDP-N-acetylglucosamine 1-carboxyvinyltransferase (EC 2.5.1.7). Genes: murA (C7U56_07930, A0A2T3FR79), murA (C7U56_00390, A0A2T3FT58)
  phosphoenolpyruvate + UDP-N-acetyl-alpha-D-glucosamine = UDP-N-acetyl-3-O-(1-carboxyvinyl)-alpha-D-glucosamine + phosphate [RHEA:18681]
Member: UDP-N-acetylmuramate--L-alanine ligase (EC 6.3.2.8). Genes: murC (C7U56_13845, A0A2T3FKZ9)
  UDP-N-acetyl-alpha-D-muramate + L-alanine + ATP = UDP-N-acetyl-alpha-D-muramoyl-L-alanine + ADP + phosphate + H(+) [RHEA:23372]
Member: peptidoglycan glycosyltransferase (EC 2.4.99.28). Genes: C7U56_12725 (A0A2T3FLF8), C7U56_10095 (A0A2T3FNR0)
  [GlcNAc-(1->4)-Mur2Ac(oyl-L-Ala-gamma-D-Glu-L-Lys-D-Ala-D-Ala)](n)-di-trans,octa-cis-undecaprenyl diphosphate + beta-D-GlcNAc-(1->4)-Mur2Ac(oyl-L-Ala-gamma-D-Glu-L-Lys-D-Ala-D-Ala)-di-trans,octa-cis-undecaprenyl diphosphate = [GlcNAc-(1->4)-Mur2Ac(oyl-L-Ala-gamma-D-Glu-L-Lys-D-Ala-D-Ala)](n+1)-di-trans,octa-cis-undecaprenyl diphosphate + di-trans,octa-cis-undecaprenyl diphosphate + H(+) [RHEA:23708]
Member: UDP-N-acetylmuramoyl-tripeptide--D-alanyl-D-alanine ligase (EC 6.3.2.10). Genes: murF (C7U56_02245, A0A2T3FU54)
  D-alanyl-D-alanine + UDP-N-acetyl-alpha-D-muramoyl-L-alanyl-gamma-D-glutamyl-meso-2,6-diaminopimelate + ATP = UDP-N-acetyl-alpha-D-muramoyl-L-alanyl-gamma-D-glutamyl-meso-2,6-diaminopimeloyl-D-alanyl-D-alanine + ADP + phosphate + H(+) [RHEA:28374]
Member: phospho-N-acetylmuramoyl-pentapeptide-transferase (EC 2.7.8.13). Genes: mraY (C7U56_00375, A0A2T3FT66)
  UDP-N-acetyl-alpha-D-muramoyl-L-alanyl-gamma-D-glutamyl-meso-2,6-diaminopimeloyl-D-alanyl-D-alanine + di-trans,octa-cis-undecaprenyl phosphate = di-trans,octa-cis-undecaprenyl diphospho-N-acetyl-alpha-D-muramoyl-L-alanyl-D-glutamyl-meso-2,6-diaminopimeloyl-D-alanyl-D-alanine + UMP [RHEA:28386]
Member: undecaprenyldiphospho-muramoylpentapeptide beta-N-acetylglucosaminyltransferase (EC 2.4.1.227). Genes: murG (C7U56_14145, A0A2T3FL54)
  di-trans,octa-cis-undecaprenyl diphospho-N-acetyl-alpha-D-muramoyl-L-alanyl-D-glutamyl-meso-2,6-diaminopimeloyl-D-alanyl-D-alanine + UDP-N-acetyl-alpha-D-glucosamine = di-trans,octa-cis-undecaprenyl diphospho-[N-acetyl-alpha-D-glucosaminyl-(1->4)]-N-acetyl-alpha-D-muramoyl-L-alanyl-D-glutamyl-meso-2,6-diaminopimeloyl-D-alanyl-D-alanine + UDP + H(+) [RHEA:31227]
Other members. Genes: C7U56_13310 (A0A2T3FLP9), C7U56_09985 (A0A2T3FPC9), C7U56_05250 (A0A2T3FPZ9), C7U56_01340 (A0A2T3FTN6), murE (C7U56_02250, A0A2T3FU52), C7U56_03495 (A0A2T3FVN1)

Pathway: peptidoglycan biosynthesis (cell wall biogenesis) in Clostridium fessum.
